MapMan bin: Coenzyme metabolism > pyridoxalphosphate biosynthesis > pyridoxal 5'-phosphate synthase complex > glutaminase component
Species: Lotus japonicus
Database: MapMan bin assignment (MapMan store resource 543)
Identifier: 7.7.1.2
Parent bin: Coenzyme metabolism > pyridoxalphosphate biosynthesis > pyridoxal 5'-phosphate synthase complex

Genes assigned to this bin (1):
- lotjagi3g1v0210000
